A KEGG organism pathway
Organism: Paenibacillus sabinae (Prokaryotes > Bacteria > Bacilli > Paenibacillus)
The steps and any description are KEGG's general ones. This genome's genes are matched to them by orthology.

[Reaction sequence 1 (genes listed for only part of it)]
1. Triacylglycerol => 1,2-Diacyl-sn-glycerol. Triacylglycerol + H2O <=> 1,2-Diacyl-sn-glycerol + Fatty acid (R02250, EC 3.1.1.3). Catalysed by triacylglycerol lipase: PSAB_15085.
2. 1,2-Diacyl-sn-glycerol => 1-Acylglycerol. 1,2-Diacyl-sn-glycerol + H2O <=> 1-Acylglycerol + Fatty acid (R02687, EC 3.1.1.3). Catalysed by triacylglycerol lipase: PSAB_15085.
3. 1-Acylglycerol => Glycerol. Reaction R01351. No gene is listed for this step.

[Further reactions]
- 1-Acyl-sn-glycerol 3-phosphate => Phosphatidate. Phosphatidate + CoA <=> 1-Acyl-sn-glycerol 3-phosphate + Acyl-CoA (R02241, EC 2.3.1.51). Catalysed by 1-acyl-sn-glycerol-3-phosphate acyltransferase: PSAB_15985.
- Glycerol => sn-Glycerol 3-phosphate. ATP + Glycerol <=> ADP + sn-Glycerol 3-phosphate (R00847, EC 2.7.1.30). Catalysed by glycerol kinase: PSAB_16065.
- Acyl phosphate + sn-Glycerol 3-phosphate => 1-Acyl-sn-glycerol 3-phosphate. Acyl phosphate + sn-Glycerol 3-phosphate <=> 1-Acyl-sn-glycerol 3-phosphate + Orthophosphate (R12241, EC 2.3.1.275). Catalysed by acyl phosphate:glycerol-3-phosphate acyltransferase: PSAB_15970.
- 1,2-Diacyl-sn-glycerol => Phosphatidate. ATP + 1,2-Diacyl-sn-glycerol <=> ADP + Phosphatidate (R02240, EC 2.7.1.107). Catalysed by diacylglycerol kinase (ATP): PSAB_03290.
- 1,2-Diacyl-sn-glycerol => 3-D-Glucosyl-1,2-diacylglycerol. UDP-glucose + 1,2-Diacyl-sn-glycerol <=> UDP + 3-D-Glucosyl-1,2-diacylglycerol (R02689, EC 2.4.1.315). Catalysed by processive 1,2-diacylglycerol beta-glucosyltransferase: PSAB_04915, PSAB_12250, PSAB_12960.
- 3-D-Glucosyl-1,2-diacylglycerol => Diglucosyldiacylglycerol. 3-D-Glucosyl-1,2-diacylglycerol + UDP-glucose <=> Diglucosyldiacylglycerol + UDP (R04377, EC 2.4.1.315). Catalysed by processive 1,2-diacylglycerol beta-glucosyltransferase: PSAB_04915, PSAB_12250, PSAB_12960.
- Digalactosyl-diacylglycerol => 1,2-Diacyl-3-beta-D-galactosyl-sn-glycerol. Digalactosyl-diacylglycerol + H2O <=> 1,2-Diacyl-3-beta-D-galactosyl-sn-glycerol + D-Galactose (R04470, EC 3.2.1.22). Catalysed by alpha-galactosidase: PSAB_12220; alpha-galactosidase: PSAB_03840.
- Glycerol <=> Glycerone. Glycerol + NAD+ <=> Glycerone + NADH + H+ (R01034, EC 1.1.1.6). Catalysed by glycerol dehydrogenase: PSAB_21950.
- D-Glyceraldehyde <=> D-Glycerate. D-Glyceraldehyde + NAD+ + H2O <=> D-Glycerate + NADH + H+ (R01752, EC 1.2.1.3). Catalysed by aldehyde dehydrogenase (NAD+): PSAB_12595.
- D-Glycerate => 2-Phospho-D-glycerate. D-Glycerate + ATP <=> 2-Phospho-D-glycerate + ADP (R08572, EC 2.7.1.165). Catalysed by glycerate 2-kinase: PSAB_18975.
- Glycerol <=> D-Glyceraldehyde. Glycerol + NADP+ <=> D-Glyceraldehyde + NADPH + H+ (R01041, EC 1.1.1.2). Catalysed by alcohol dehydrogenase (NADP+): PSAB_02215.
- Acyl-[acyl-carrier protein] => Acyl phosphate. Acyl-[acyl-carrier protein] + Orthophosphate <=> Acyl phosphate + Acyl-carrier protein (R12240, EC 2.3.1.274). Catalysed by phosphate acyltransferase: PSAB_11890.

The pathway described above: Glycerolipid metabolism - Paenibacillus sabinae
KEGG pathway psab00561
Class: Metabolism > Lipid metabolism
